Serine biosynthesis in Spartinivicinus ruber S2-4-1H

Genome GCF_011009015.1 (Gammaproteobacteria); 4 of 4 orthologous groups present.

- SerA, Phosphoglycerate dehydrogenase (COG0111; EC 1.1.1.95): G4Y78_RS01120 (WP_163830869.1, 409 aa), G4Y78_RS13295 (WP_163833478.1, 386 aa)
  (2R)-3-phosphoglycerate + NAD(+) = 3-phosphooxypyruvate + NADH + H(+)
- SerC, Phosphoserine aminotransferase (COG1932; EC 2.6.1.52): G4Y78_RS10785 (WP_163833024.1, 360 aa)
  (1) O-phospho-L-serine + 2-oxoglutarate = 3-phosphooxypyruvate + L-glutamate. (2) 4-(phosphooxy)-L-threonine + 2-oxoglutarate = (R)-3-hydroxy-2-oxo-4-phosphooxybutanoate + L-glutamate
- SerB, Phosphoserine phosphatase (COG0560; EC 3.1.3.3): G4Y78_RS03095 (WP_163831569.1, 217 aa), G4Y78_RS03535 (WP_163831713.1, 406 aa)
  (1) O-phospho-L-serine + H2O = L-serine + phosphate. (2) O-phospho-D-serine + H2O = D-serine + phosphate
- GlyA, Glycine/serine hydroxymethyltransferase (COG0112; EC 2.1.2.1): G4Y78_RS15960 (WP_163833969.1, 432 aa), G4Y78_RS24135 (WP_163835435.1, 418 aa)
  (6R)-5,10-methylene-5,6,7,8-tetrahydrofolate + glycine + H2O = (6S)-5,6,7,8-tetrahydrofolate + L-serine
